Pathway: Nicotinate and nicotinamide metabolism - Hymenobacter sedentarius
KEGG pathway hyg00760
Organism: Hymenobacter sedentarius (Prokaryotes > Bacteria > Bacteroidota > Hymenobacter)
Genes are placed on KEGG's reference pathway by orthology. The organism may not use every step.
Class: Metabolism > Metabolism of cofactors and vitamins

[NAD biosynthesis, aspartate => quinolinate => NAD (module M00115, partly present)]
Step 1: L-Aspartate => Iminoaspartate. Reaction R00481 or R07410 or R07407. No gene is listed for this step.
Step 2: Iminoaspartate => Quinolinate. Reaction R04292. No gene is listed for this step.
Step 3: Quinolinate => Nicotinate D-ribonucleotide. Nicotinate D-ribonucleotide + Diphosphate + CO2 <=> Quinolinate + 5-Phospho-alpha-D-ribose 1-diphosphate (R03348, EC 2.4.2.19). Catalysed by nicotinate-nucleotide pyrophosphorylase (carboxylating): AUC43_03465.
Step 4: Nicotinate D-ribonucleotide <=> Deamino-NAD+. ATP + Nicotinate D-ribonucleotide <=> Diphosphate + Deamino-NAD+ (R03005, EC 2.7.7.1, 2.7.7.18). Catalysed by nicotinate-nucleotide adenylyltransferase: AUC43_07845; HTH-type transcriptional regulator, transcriptional repressor of NAD biosynthesis genes: AUC43_13640.
Step 5: Deamino-NAD+ => NAD+. ATP + Deamino-NAD+ + L-Glutamine + H2O <=> AMP + Diphosphate + NAD+ + L-Glutamate (R00257, EC 6.3.5.1). Catalysed by NAD+ synthase (glutamine-hydrolysing): AUC43_00180.

[Further reactions]
- Succinate semialdehyde => Succinate. Succinate semialdehyde + NAD+ + H2O <=> Succinate + NADH + H+ (R00713, EC 1.2.1.16). Catalysed by succinate-semialdehyde dehydrogenase / glutarate-semialdehyde dehydrogenase: AUC43_13530.
- Succinate semialdehyde => Succinate. Succinate semialdehyde + NADP+ + H2O <=> Succinate + NADPH + H+ (R00714, EC 1.2.1.16, 1.2.1.79). Catalysed by succinate-semialdehyde dehydrogenase / glutarate-semialdehyde dehydrogenase: AUC43_13530.
- Nicotinate D-ribonucleotide <=> Nicotinate. Nicotinate D-ribonucleotide + Diphosphate + ADP + Orthophosphate <=> Nicotinate + 5-Phospho-alpha-D-ribose 1-diphosphate + ATP + H2O + H+ (R01724, EC 6.3.4.21). Catalysed by nicotinate phosphoribosyltransferase: AUC43_08780.
- Nicotinate D-ribonucleotide => Nicotinate D-ribonucleoside. Nicotinate D-ribonucleotide + H2O <=> Nicotinate D-ribonucleoside + Orthophosphate (R03346, EC 3.1.3.5). Catalysed by 5'-nucleotidase: AUC43_10205; 5'/3'-nucleotidase: AUC43_13715.
- Nicotinate D-ribonucleoside <=> Nicotinate. Nicotinate D-ribonucleoside + Orthophosphate <=> Nicotinate + alpha-D-Ribose 1-phosphate + H+ (R02295, EC 2.4.2.1). Catalysed by purine-nucleoside phosphorylase: AUC43_16475.
- Nicotinamide => Nicotinate. Nicotinamide + H2O <=> Nicotinate + Ammonia (R01268, EC 3.5.1.19). Catalysed by nicotinamidase/pyrazinamidase: AUC43_16065.
- Nicotinamide D-ribonucleotide <=> NAD+. ATP + Nicotinamide D-ribonucleotide <=> Diphosphate + NAD+ (R00137, EC 2.7.7.1, 2.7.7.18). Catalysed by nicotinate-nucleotide adenylyltransferase: AUC43_07845; HTH-type transcriptional regulator, transcriptional repressor of NAD biosynthesis genes: AUC43_13640.
- NAD+ => NADP+. ATP + NAD+ <=> ADP + NADP+ (R00104, EC 2.7.1.23). Catalysed by NAD+ kinase: ppnK (AUC43_02315).
- NAD+ => Nicotinamide. NAD+ + Histone N6-acetyl-L-lysine + H2O <=> Nicotinamide + Histone-L-lysine + O-Acetyl-ADP-ribose + H+ (R10633, EC 2.3.1.286). Catalysed by NAD-dependent protein deacetylase/lipoamidase: AUC43_13165.
- NAD+ => Nicotinamide. NAD+ + Protein N6-acetyl-L-lysine + H2O <=> Nicotinamide + Protein lysine + O-Acetyl-ADP-ribose + H+ (R10634, EC 2.3.1.286). Catalysed by NAD-dependent protein deacetylase/lipoamidase: AUC43_13165.
- Nicotinamide D-ribonucleotide => Nicotinate D-ribonucleotide. Nicotinamide D-ribonucleotide + H2O <=> Nicotinate D-ribonucleotide + Ammonia (R02322, EC 3.5.1.42). Catalysed by nicotinamide-nucleotide amidase: AUC43_19115.
- Nicotinamide D-ribonucleotide => Nicotinamide-beta-riboside. Nicotinamide D-ribonucleotide + H2O <=> Nicotinamide-beta-riboside + Orthophosphate (R02323, EC 3.1.3.5). Catalysed by 5'-nucleotidase: AUC43_10205; 5'/3'-nucleotidase: AUC43_13715.
- Nicotinamide-beta-riboside <=> Nicotinamide. Nicotinamide-beta-riboside + Orthophosphate <=> Nicotinamide + alpha-D-Ribose 1-phosphate (R02294, EC 2.4.2.1). Catalysed by purine-nucleoside phosphorylase: AUC43_16475.
- Nicotinamide-beta-riboside => Nicotinamide D-ribonucleotide. ATP + Nicotinamide-beta-riboside <=> ADP + Nicotinamide D-ribonucleotide (R02324, EC 2.7.1.22). Catalysed by HTH-type transcriptional regulator, transcriptional repressor of NAD biosynthesis genes: AUC43_13640.
